Glycolysis in Telluria aromaticivorans

Class: Carbohydrate degradation. Proteins placed by automatic annotation (unreviewed entries).

Sub-pathway: D-glyceraldehyde 3-phosphate and glycerone phosphate from D-glucose
Step 2 of 4: glucose-6-phosphate isomerase (EC 5.3.1.9). Genes: pgi (HGB41_06040, A0A7Y2JX01)
  alpha-D-glucose 6-phosphate = beta-D-fructose 6-phosphate [RHEA:11816]
Step 3 of 4: 6-phosphofructokinase (EC 2.7.1.11). Genes: pfkA (HGB41_10815, A0A7Y2JZQ4)
  beta-D-fructose 6-phosphate + ATP = beta-D-fructose 1,6-bisphosphate + ADP + H(+) [RHEA:16109]
Step 4 of 4: fructose-bisphosphate aldolase (EC 4.1.2.13). Genes: HGB41_19690 (A0A7Y2K331)
  beta-D-fructose 1,6-bisphosphate = D-glyceraldehyde 3-phosphate + dihydroxyacetone phosphate [RHEA:14729]

Sub-pathway: D-glyceraldehyde 3-phosphate from glycerone phosphate
Step 1 of 1: triose-phosphate isomerase (EC 5.3.1.1). Genes: tpiA (HGB41_04130, A0A7Y2JW85)
  D-glyceraldehyde 3-phosphate = dihydroxyacetone phosphate [RHEA:18585]

Sub-pathway: pyruvate from D-glyceraldehyde 3-phosphate
Step 2 of 5: phosphoglycerate kinase (EC 2.7.2.3). Genes: pgk (HGB41_19680, A0A7Y2K2N8)
  (2R)-3-phosphoglycerate + ATP = (2R)-3-phospho-glyceroyl phosphate + ADP [RHEA:14801]
Step 3 of 5: phosphoglycerate mutase (2,3-diphosphoglycerate-dependent) (EC 5.4.2.11); phosphoglycerate mutase (2,3-diphosphoglycerate-independent) (EC 5.4.2.12). Genes: gpmA (HGB41_14140, A0A7Y2NZP8)
  (2R)-2-phosphoglycerate = (2R)-3-phosphoglycerate [RHEA:15901]
Step 4 of 5: phosphopyruvate hydratase (EC 4.2.1.11). Genes: eno (HGB41_05585, A0A7Y2JY15)
  (2R)-2-phosphoglycerate = phosphoenolpyruvate + H2O [RHEA:10164]
Step 5 of 5: pyruvate kinase (EC 2.7.1.40). Genes: pyk (HGB41_19685, A0A7Y2P1G3)
  pyruvate + ATP = phosphoenolpyruvate + ADP + H(+) [RHEA:18157]
